Organism: Homarus americanus. Proteins placed by automatic annotation (unreviewed entries).

Member: 3-hydroxyacyl-[acyl-carrier-protein] dehydratase (EC 4.2.1.59); 3-oxoacyl-[acyl-carrier-protein] reductase (EC 1.1.1.100); beta-ketoacyl-[acyl-carrier-protein] synthase I (EC 2.3.1.41); enoyl-[acyl-carrier-protein] reductase (NADPH, Re-specific) (EC 1.3.1.39); enoyl-[acyl-carrier-protein] reductase (EC 1.3.1.104); oleoyl-[acyl-carrier-protein] hydrolase (EC 3.1.2.14); [acyl-carrier-protein] S-acetyltransferase (EC 2.3.1.38). Genes: FASN-L (Hamer_G018182, A0A8J5J9F5)
  a (3R)-hydroxyacyl-[ACP] = a (2E)-enoyl-[ACP] + H2O [RHEA:13097]
  (3R)-hydroxydecanoyl-[ACP] = (2E)-decenoyl-[ACP] + H2O [RHEA:41860]
  a (3R)-hydroxyacyl-[ACP] + NADP(+) = a 3-oxoacyl-[ACP] + NADPH + H(+) [RHEA:17397]
  a fatty acyl-[ACP] + malonyl-[ACP] + H(+) = a 3-oxoacyl-[ACP] + holo-[ACP] + CO2 [RHEA:22836]
  dodecanoyl-[ACP] + malonyl-[ACP] + H(+) = 3-oxotetradecanoyl-[ACP] + holo-[ACP] + CO2 [RHEA:41884]
  octanoyl-[ACP] + malonyl-[ACP] + H(+) = 3-oxodecanoyl-[ACP] + holo-[ACP] + CO2 [RHEA:41852]
  decanoyl-[ACP] + malonyl-[ACP] + H(+) = 3-oxododecanoyl-[ACP] + holo-[ACP] + CO2 [RHEA:41868]
  hexanoyl-[ACP] + malonyl-[ACP] + H(+) = 3-oxooctanoyl-[ACP] + holo-[ACP] + CO2 [RHEA:41836]
  tetradecanoyl-[ACP] + malonyl-[ACP] + H(+) = 3-oxohexadecanoyl-[ACP] + holo-[ACP] + CO2 [RHEA:41900]
  butanoyl-[ACP] + malonyl-[ACP] + H(+) = 3-oxohexanoyl-[ACP] + holo-[ACP] + CO2 [RHEA:41820]
  a 2,3-saturated acyl-[ACP] + NADP(+) = a (2E)-enoyl-[ACP] + NADPH + H(+) [RHEA:22564]
  (3R)-hydroxyhexadecanoyl-[ACP] = (2E)-hexadecenoyl-[ACP] + H2O [RHEA:41908]
  (3R)-hydroxyoctanoyl-[ACP] = (2E)-octenoyl-[ACP] + H2O [RHEA:41844]
  3-oxohexadecanoyl-[ACP] + NADPH + H(+) = (3R)-hydroxyhexadecanoyl-[ACP] + NADP(+) [RHEA:41904]
  3-oxobutanoyl-[ACP] + NADPH + H(+) = (3R)-hydroxybutanoyl-[ACP] + NADP(+) [RHEA:41804]
  (3R)-hydroxydodecanoyl-[ACP] = (2E)-dodecenoyl-[ACP] + H2O [RHEA:41876]
  (3R)-hydroxybutanoyl-[ACP] = (2E)-butenoyl-[ACP] + H2O [RHEA:41808]
  (2E)-butenoyl-[ACP] + NADPH + H(+) = butanoyl-[ACP] + NADP(+) [RHEA:41812]
  3-oxohexanoyl-[ACP] + NADPH + H(+) = (3R)-hydroxyhexanoyl-[ACP] + NADP(+) [RHEA:41824]
  hexadecanoyl-[ACP] + malonyl-[ACP] + H(+) = 3-oxooctadecanoyl-[ACP] + holo-[ACP] + CO2 [RHEA:41916]
  (3R)-hydroxytetradecanoyl-[ACP] = (2E)-tetradecenoyl-[ACP] + H2O [RHEA:41892]
  (3R)-hydroxyhexanoyl-[ACP] = (2E)-hexenoyl-[ACP] + H2O [RHEA:41828]
  3-oxodecanoyl-[ACP] + NADPH + H(+) = (3R)-hydroxydecanoyl-[ACP] + NADP(+) [RHEA:41856]
  3-oxooctanoyl-[ACP] + NADPH + H(+) = (3R)-hydroxyoctanoyl-[ACP] + NADP(+) [RHEA:41840]
  3-oxododecanoyl-[ACP] + NADPH + H(+) = (3R)-hydroxydodecanoyl-[ACP] + NADP(+) [RHEA:41872]
  (2E)-octadecenoyl-[ACP] + NADPH + H(+) = octadecanoyl-[ACP] + NADP(+) [RHEA:41928]
  (2E)-tetradecenoyl-[ACP] + NADPH + H(+) = tetradecanoyl-[ACP] + NADP(+) [RHEA:41896]
  (2E)-hexenoyl-[ACP] + NADPH + H(+) = hexanoyl-[ACP] + NADP(+) [RHEA:41832]
  (2E)-hexadecenoyl-[ACP] + NADPH + H(+) = hexadecanoyl-[ACP] + NADP(+) [RHEA:41912]
  acetyl-[ACP] + malonyl-[ACP] + H(+) = 3-oxobutanoyl-[ACP] + holo-[ACP] + CO2 [RHEA:41800]
  3-oxotetradecanoyl-[ACP] + NADPH + H(+) = (3R)-hydroxytetradecanoyl-[ACP] + NADP(+) [RHEA:41888]
  (2E)-decenoyl-[ACP] + NADPH + H(+) = decanoyl-[ACP] + NADP(+) [RHEA:41864]
  (2E)-dodecenoyl-[ACP] + NADPH + H(+) = dodecanoyl-[ACP] + NADP(+) [RHEA:41880]
  tetradecanoyl-[ACP] + H2O = tetradecanoate + holo-[ACP] + H(+) [RHEA:30123]
  hexadecanoyl-[ACP] + H2O = hexadecanoate + holo-[ACP] + H(+) [RHEA:41932]
  (2E)-octenoyl-[ACP] + NADPH + H(+) = octanoyl-[ACP] + NADP(+) [RHEA:41848]
  (3R)-hydroxyoctadecanoyl-[ACP] = (2E)-octadecenoyl-[ACP] + H2O [RHEA:41924]
  holo-[ACP] + acetyl-CoA = acetyl-[ACP] + CoA [RHEA:41788]
  3-oxooctadecanoyl-[ACP] + NADPH + H(+) = (3R)-hydroxyoctadecanoyl-[ACP] + NADP(+) [RHEA:41920]
Member: very-long-chain (3R)-3-hydroxyacyl-CoA dehydratase (EC 4.2.1.134). Genes: HACD3-L (Hamer_G005049, A0A8J5MVL2), hpo-8-L (Hamer_G006985, A0A8J5N3K3)
  a very-long-chain (3R)-3-hydroxyacyl-CoA = a very-long-chain (2E)-enoyl-CoA + H2O [RHEA:45812]

Pathway: fatty acid biosynthesis (lipid metabolism) in Homarus americanus.
